MapMan bin: Cellular respiration > oxidative phosphorylation > cytochrome c > CCM cytochrome c maturation system (system I) > heme chaperone (CcmE)
Species: Tripterygium wilfordii
Database: MapMan bin assignment (PLAZA 5.0)
Identifier: 2.4.4.2.2
Parent bin: Cellular respiration > oxidative phosphorylation > cytochrome c > CCM cytochrome c maturation system (system I)

Genes assigned to this bin (1):
- TWI38G0692
